L-threonine biosynthesis in Acidianus brierleyi

Class: Amino-acid biosynthesis. Proteins placed by automatic annotation (unreviewed entries).

Sub-pathway: L-threonine from L-aspartate
Step 1 of 5: aspartate kinase (EC 2.7.2.4). Genes: DFR85_10630 (A0A2U9IGC9)
  L-aspartate + ATP = 4-phospho-L-aspartate + ADP [RHEA:23776]
Step 4 of 5: homoserine kinase (EC 2.7.1.39). Genes: thrB (DFR85_06125, A0A2U9IDX1)
  L-homoserine + ATP = O-phospho-L-homoserine + ADP + H(+) [RHEA:13985]
Step 5 of 5: threonine synthase (EC 4.2.3.1). Genes: DFR85_10625 (A0A2U9IG33)
  O-phospho-L-homoserine + H2O = L-threonine + phosphate [RHEA:10840]

Not placed at a step:
Other members. Genes: DFR85_09155 (A0A2U9IFF6)
